MapMan bin: Lipid metabolism > phytosterol biosynthesis > phytosterol C4-demethylation complex > 3-beta hydroxysteroid dehydrogenase component CSD
Species: Eragrostis curvula
Database: MapMan bin assignment (PLAZA 5.0)
Identifier: 5.5.2.3
Parent bin: Lipid metabolism > phytosterol biosynthesis > phytosterol C4-demethylation complex

Genes assigned to this bin (3):
- EJB05_06164
- EJB05_42355
- EJB05_53108
